# Lipoic acid metabolism - Paraburkholderia terricola
KEGG pathway pts00785
Organism: Paraburkholderia terricola (Prokaryotes > Bacteria > Betaproteobacteria > Paraburkholderia)
The steps and any description are KEGG's general ones. This genome's genes are matched to them by orthology.
Only part of this genome's gene assignments is listed here.
Class: Metabolism > Metabolism of cofactors and vitamins

[Pyruvate oxidation, pyruvate => acetyl-CoA (module M00307, complete in this genome)]
Step 1: Pyruvate + Thiamin diphosphate => 2-(alpha-Hydroxyethyl)thiamine diphosphate. Pyruvate + Thiamin diphosphate <=> 2-(alpha-Hydroxyethyl)thiamine diphosphate + CO2 (R00014, EC 1.2.4.1). Catalysed by pyruvate dehydrogenase E1 component: aceE (CUJ90_06145), CUJ90_18370.
Step 2: 2-(alpha-Hydroxyethyl)thiamine diphosphate + Enzyme N6-(lipoyl)lysine <=> [Dihydrolipoyllysine-residue acetyltransferase] S-acetyldihydrolipoyllysine + Thiamin diphosphate (R03270, EC 1.2.4.1). Catalysed by pyruvate dehydrogenase E1 component: aceE, CUJ90_18370.
Step 3: [Dihydrolipoyllysine-residue acetyltransferase] S-acetyldihydrolipoyllysine => Acetyl-CoA + Enzyme N6-(dihydrolipoyl)lysine. Acetyl-CoA + Enzyme N6-(dihydrolipoyl)lysine <=> CoA + [Dihydrolipoyllysine-residue acetyltransferase] S-acetyldihydrolipoyllysine (R02569, EC 2.3.1.12). Catalysed by pyruvate dehydrogenase E2 component (dihydrolipoyllysine-residue acetyltransferase): aceF (CUJ90_06150), CUJ90_30710.
Alternative to steps 1-3: Pyruvate => Acetyl-CoA. Pyruvate + CoA + NAD+ <=> Acetyl-CoA + CO2 + NADH + H+ (R00209, EC 1.2.1.104). Catalysed by pyruvate dehydrogenase E1 component: aceE, CUJ90_18370; dihydrolipoyl dehydrogenase: lpdA (CUJ90_06155), lpdA (CUJ90_11030); pyruvate dehydrogenase E2 component (dihydrolipoyllysine-residue acetyltransferase): aceF, CUJ90_30710.
Step 4: Enzyme N6-(dihydrolipoyl)lysine <=> Enzyme N6-(lipoyl)lysine. Enzyme N6-(dihydrolipoyl)lysine + NAD+ <=> Enzyme N6-(lipoyl)lysine + NADH + H+ (R07618, EC 1.8.1.4). Catalysed by dihydrolipoyl dehydrogenase: lpdA.

[Lipoic acid biosynthesis, plants and bacteria, octanoyl-ACP => dihydrolipoyl-E2/H (module M00881, complete in this genome)]
Step 1: Octanoyl-[acp] => [Lipoyl-carrier protein E2]-N6-octanoyl-L-lysine. Octanoyl-[acp] + Lipoyl-carrier protein E2 <=> [Lipoyl-carrier protein E2]-N6-octanoyl-L-lysine + Acyl-carrier protein (R12427, EC 2.3.1.181). Catalysed by lipoyl(octanoyl) transferase: CUJ90_01370.
Step 2: [Lipoyl-carrier protein E2]-N6-octanoyl-L-lysine => Enzyme N6-(dihydrolipoyl)lysine. [Lipoyl-carrier protein E2]-N6-octanoyl-L-lysine + [Fe-S] cluster scaffold protein carrying a [4Fe-4S]2+ cluster + 2 S-Adenosyl-L-methionine + 2 Reduced [2Fe-2S] ferredoxin + 8 H+ <=> Enzyme N6-(dihydrolipoyl)lysine + [Fe-S] cluster scaffold protein + 2 Hydrogen sulfide + 4 Fe2+ + 2 L-Methionine + 2 5'-Deoxyadenosine + 2 Oxidized [2Fe-2S] ferredoxin (R12423, EC 2.8.1.8). Catalysed by lipoyl synthase: lipA (CUJ90_01375), lipA (CUJ90_30715).
Step 3: From the substrate of step 1: Octanoyl-[acp] => [Glycine cleavage system H]-N6-octanoyl-L-lysine. Octanoyl-[acp] + Glycine cleavage system H <=> [Glycine cleavage system H]-N6-octanoyl-L-lysine + Acyl-carrier protein (R12428, EC 2.3.1.181). Catalysed by lipoyl(octanoyl) transferase: CUJ90_01370.
Step 4: [Glycine cleavage system H]-N6-octanoyl-L-lysine => Dihydrolipoylprotein. [Glycine cleavage system H]-N6-octanoyl-L-lysine + [Fe-S] cluster scaffold protein carrying a [4Fe-4S]2+ cluster + 2 S-Adenosyl-L-methionine + 2 Reduced [2Fe-2S] ferredoxin + 8 H+ <=> Dihydrolipoylprotein + [Fe-S] cluster scaffold protein + 2 Hydrogen sulfide + 4 Fe2+ + 2 L-Methionine + 2 5'-Deoxyadenosine + 2 Oxidized [2Fe-2S] ferredoxin (R12424, EC 2.8.1.8). Catalysed by lipoyl synthase: lipA.

[Glycine cleavage system (module M00621, complete in this genome)]
Step 1: Glycine + Lipoylprotein <=> [Protein]-S8-aminomethyldihydrolipoyllysine + CO2 (R03425, EC 1.4.4.2). Catalysed by glycine cleavage system P protein (glycine dehydrogenase): gcvP (CUJ90_17935).
Step 2: [Protein]-S8-aminomethyldihydrolipoyllysine + Tetrahydrofolate <=> Dihydrolipoylprotein + 5,10-Methylenetetrahydrofolate + Ammonia (R04125, EC 2.1.2.10). Catalysed by glycine cleavage system T protein (aminomethyltransferase): gcvT (CUJ90_17925).
Step 3: Dihydrolipoylprotein <=> Lipoylprotein. Dihydrolipoylprotein + NAD+ <=> Lipoylprotein + NADH + H+ (R03815, EC 1.8.1.4). Catalysed by dihydrolipoyl dehydrogenase: lpdA.
Step 4: From the substrate of step 2: Glycine + Tetrahydrofolate => Ammonia + 5,10-Methylenetetrahydrofolate. Glycine + Tetrahydrofolate + NAD+ <=> 5,10-Methylenetetrahydrofolate + Ammonia + CO2 + NADH + H+ (R01221, EC 1.4.1.27). Catalysed by glycine cleavage system P protein (glycine dehydrogenase): gcvP; dihydrolipoyl dehydrogenase: lpdA; glycine cleavage system T protein (aminomethyltransferase): gcvT; glycine cleavage system H protein: gcvH (CUJ90_17930).

[Further reactions]
Links Enzyme N6-(dihydrolipoyl)lysine + 2-Methylpropanoyl-CoA and [Dihydrolipoyllysine-residue (2-methylpropanoyl)transferase] S-(2-methylpropanoyl)dihydrolipoyllysine. 2-Methylpropanoyl-CoA + Enzyme N6-(dihydrolipoyl)lysine <=> CoA + [Dihydrolipoyllysine-residue (2-methylpropanoyl)transferase] S-(2-methylpropanoyl)dihydrolipoyllysine (R02662, EC 2.3.1.168). Catalysed by 2-oxoisovalerate dehydrogenase E2 component (dihydrolipoyl transacylase): CUJ90_25320.
Links Enzyme N6-(dihydrolipoyl)lysine + (S)-2-Methylbutanoyl-CoA and [Dihydrolipoyllysine-residue (2-methylpropanoyl)transferase] S-(2-methylbutanoyl)dihydrolipoyllysine. (S)-2-Methylbutanoyl-CoA + Enzyme N6-(dihydrolipoyl)lysine <=> CoA + [Dihydrolipoyllysine-residue (2-methylpropanoyl)transferase] S-(2-methylbutanoyl)dihydrolipoyllysine (R03174, EC 2.3.1.168). Catalysed by 2-oxoisovalerate dehydrogenase E2 component (dihydrolipoyl transacylase): CUJ90_25320.
Links Enzyme N6-(dihydrolipoyl)lysine + 3-Methylbutanoyl-CoA and [Dihydrolipoyllysine-residue (2-methylpropanoyl)transferase] S-(3-methylbutanoyl)dihydrolipoyllysine. 3-Methylbutanoyl-CoA + Enzyme N6-(dihydrolipoyl)lysine <=> CoA + [Dihydrolipoyllysine-residue (2-methylpropanoyl)transferase] S-(3-methylbutanoyl)dihydrolipoyllysine (R04097, EC 2.3.1.168). Catalysed by 2-oxoisovalerate dehydrogenase E2 component (dihydrolipoyl transacylase): CUJ90_25320.
2-Oxoglutarate + Thiamin diphosphate => 3-Carboxy-1-hydroxypropyl-ThPP. 2-Oxoglutarate + Thiamin diphosphate <=> 3-Carboxy-1-hydroxypropyl-ThPP + CO2 (R00621, EC 1.2.4.2). Catalysed by 2-oxoglutarate dehydrogenase E1 component: CUJ90_10735, sucA (CUJ90_11040).
3-Carboxy-1-hydroxypropyl-ThPP + Enzyme N6-(lipoyl)lysine <=> [Dihydrolipoyllysine-residue succinyltransferase] S-succinyldihydrolipoyllysine + Thiamin diphosphate (R03316, EC 1.2.4.2). Catalysed by 2-oxoglutarate dehydrogenase E1 component: CUJ90_10735, sucA.
Links Thiamin diphosphate + 3-Methyl-2-oxobutanoic acid and 2-Methyl-1-hydroxypropyl-ThPP. 3-Methyl-2-oxobutanoic acid + Thiamin diphosphate <=> 2-Methyl-1-hydroxypropyl-ThPP + CO2 (R07599, EC 1.2.4.4). Catalysed by 2-oxoisovalerate dehydrogenase E1 component subunit alpha: pdhA (CUJ90_25330); 2-oxoisovalerate dehydrogenase E1 component subunit beta: CUJ90_25325.
Links 2-Methyl-1-hydroxypropyl-ThPP + Enzyme N6-(lipoyl)lysine and Thiamin diphosphate + [Dihydrolipoyllysine-residue (2-methylpropanoyl)transferase] S-(2-methylpropanoyl)dihydrolipoyllysine. 2-Methyl-1-hydroxypropyl-ThPP + Enzyme N6-(lipoyl)lysine <=> [Dihydrolipoyllysine-residue (2-methylpropanoyl)transferase] S-(2-methylpropanoyl)dihydrolipoyllysine + Thiamin diphosphate (R07600, EC 1.2.4.4). Catalysed by 2-oxoisovalerate dehydrogenase E1 component subunit alpha: pdhA; 2-oxoisovalerate dehydrogenase E1 component subunit beta: CUJ90_25325.
Links Thiamin diphosphate + 4-Methyl-2-oxopentanoate and 3-Methyl-1-hydroxybutyl-ThPP. 4-Methyl-2-oxopentanoate + Thiamin diphosphate <=> 3-Methyl-1-hydroxybutyl-ThPP + CO2 (R07601, EC 1.2.4.4). Catalysed by 2-oxoisovalerate dehydrogenase E1 component subunit alpha: pdhA; 2-oxoisovalerate dehydrogenase E1 component subunit beta: CUJ90_25325.
Links 3-Methyl-1-hydroxybutyl-ThPP + Enzyme N6-(lipoyl)lysine and Thiamin diphosphate + [Dihydrolipoyllysine-residue (2-methylpropanoyl)transferase] S-(3-methylbutanoyl)dihydrolipoyllysine. 3-Methyl-1-hydroxybutyl-ThPP + Enzyme N6-(lipoyl)lysine <=> [Dihydrolipoyllysine-residue (2-methylpropanoyl)transferase] S-(3-methylbutanoyl)dihydrolipoyllysine + Thiamin diphosphate (R07602, EC 1.2.4.4). Catalysed by 2-oxoisovalerate dehydrogenase E1 component subunit alpha: pdhA; 2-oxoisovalerate dehydrogenase E1 component subunit beta: CUJ90_25325.
Links Thiamin diphosphate + (S)-3-Methyl-2-oxopentanoic acid and 2-Methyl-1-hydroxybutyl-ThPP. (S)-3-Methyl-2-oxopentanoic acid + Thiamin diphosphate <=> 2-Methyl-1-hydroxybutyl-ThPP + CO2 (R07603, EC 1.2.4.4). Catalysed by 2-oxoisovalerate dehydrogenase E1 component subunit alpha: pdhA; 2-oxoisovalerate dehydrogenase E1 component subunit beta: CUJ90_25325.
Links 2-Methyl-1-hydroxybutyl-ThPP + Enzyme N6-(lipoyl)lysine and Thiamin diphosphate + [Dihydrolipoyllysine-residue (2-methylpropanoyl)transferase] S-(2-methylbutanoyl)dihydrolipoyllysine. 2-Methyl-1-hydroxybutyl-ThPP + Enzyme N6-(lipoyl)lysine <=> [Dihydrolipoyllysine-residue (2-methylpropanoyl)transferase] S-(2-methylbutanoyl)dihydrolipoyllysine + Thiamin diphosphate (R07604, EC 1.2.4.4). Catalysed by 2-oxoisovalerate dehydrogenase E1 component subunit alpha: pdhA; 2-oxoisovalerate dehydrogenase E1 component subunit beta: CUJ90_25325.
[Dihydrolipoyllysine-residue succinyltransferase] S-glutaryldihydrolipoyllysine => Enzyme N6-(dihydrolipoyl)lysine + Glutaryl-CoA. Glutaryl-CoA + Enzyme N6-(dihydrolipoyl)lysine <=> CoA + [Dihydrolipoyllysine-residue succinyltransferase] S-glutaryldihydrolipoyllysine (R02571, EC 2.3.1.61). Catalysed by 2-oxoglutarate dehydrogenase E2 component (dihydrolipoamide succinyltransferase): CUJ90_11035.
[Dihydrolipoyllysine-residue succinyltransferase] S-succinyldihydrolipoyllysine => Succinyl-CoA + Enzyme N6-(dihydrolipoyl)lysine. Succinyl-CoA + Enzyme N6-(dihydrolipoyl)lysine <=> CoA + [Dihydrolipoyllysine-residue succinyltransferase] S-succinyldihydrolipoyllysine (R02570, EC 2.3.1.61). Catalysed by 2-oxoglutarate dehydrogenase E2 component (dihydrolipoamide succinyltransferase): CUJ90_11035.

[Modules complete in this genome]
Glycine cleavage system (M00621)
Pyruvate oxidation, pyruvate => acetyl-CoA (M00307)
Lipoic acid biosynthesis, plants and bacteria, octanoyl-ACP => dihydrolipoyl-E2/H (M00881)
